Organism: Paenibacillus oralis. Proteins placed by automatic annotation (unreviewed entries).

Sub-pathway: CTP from cytidine
Step 1 of 3: uridine/cytidine kinase (EC 2.7.1.48). Genes: udk (EHV15_11220, A0A3P3U1D7)
  cytidine + ATP = CMP + ADP + H(+) [RHEA:24674]
  uridine + ATP = UMP + ADP + H(+) [RHEA:16825]

Pathway: CTP biosynthesis via salvage pathway (pyrimidine metabolism) in Paenibacillus oralis.
